Vitamin B6 metabolism in Psychrobacter sp. (strain PRwf-1)
Subsystem of Path2Models BMID000000141787, a genome-scale metabolic model of Psychrobacter sp. (strain PRwf-1). It holds 21 reactions and 13 genes.
The model assigns no subsystems; reactions are grouped by the KEGG pathway of their KEGG reaction, so a group may be only a fragment of its pathway. Arrows are two-way because the pipeline did not curate directions.

reaction | equation | compartment | EC | gene rule | PMID
Pyridoxamine-5'-phosphate:oxygen oxidoreductase (deaminating) | H2O + pyridoxamine 5'-phosphate(1-) + dioxygen ⇌ NH4(+) + pyridoxal 5'-phosphate + hydrogen peroxide | intracellular | 1.4.3.5 | PsycPRwf_1259 or MetaCyc_GHZF_1280_MONOMER | -
Pyridoxamine:oxygen oxidoreductase (deaminating) | H2O + dioxygen + pyridoxaminium(1+) ⇌ NH4(+) + hydrogen peroxide + pyridoxal | intracellular | 1.4.3.5 | PsycPRwf_1259 | -
2-(Acetamidomethylene)succinate amidohydrolase (deaminating, decarboxylating) | H(+) + 2-(acetamidomethylidene)succinate(2-) + 2 H2O ⇌ CO(2) + NH4(+) + 4-oxobutanoate + acetate | intracellular | 3.5.1.29 | - | -
R07406 | 2 H(+) + (2S)-2-amino-3-oxo-4-(phosphonatooxy)butanoate ⇌ 3-ammonio-2-oxopropyl phosphate(1-) + CO(2) | intracellular | 1.1.1.262 | - | -
pyridoxine 5'-phosphate synthase | H(+) + 2 H2O + pyridoxine 5'-phosphate(2-) + phosphate ⇌ 3-ammonio-2-oxopropyl phosphate(1-) + 1-deoxy-D-xylulose 5-phosphate(2-) | intracellular | 2.6.99.2 | PsycPRwf_0377 or MetaCyc_GHZF_386_MONOMER | -
3-Hydroxy-2-methylpyridine-4,5-dicarboxylate 4-carboxy-lyase | H(+) + 5-hydroxy-6-methylpyridine-3,4-dicarboxylate ⇌ CO(2) + 5-hydroxy-6-methylpyridine-3-carboxylate | intracellular | 4.1.1.51 | - | -
3-hydroxy-2-methylpyridine-5-carboxylate,NADPH:oxygen oxidoreductase (decyclizing) | 5-hydroxy-6-methylpyridine-3-carboxylate + dioxygen + NADPH ⇌ 2-(acetamidomethylidene)succinate(2-) + NADP(+) | intracellular | 1.14.12.4 | - | -
Pyridoxine:NADP+ 4-oxidoreductase | H(+) + pyridoxal + NADPH ⇌ pyridoxine + NADP(+) | intracellular | 1.1.1.65 | PsycPRwf_1259 | -
Pyridoxine:oxygen oxidoreductase (deaminating) | dioxygen + pyridoxine ⇌ hydrogen peroxide + pyridoxal | intracellular | 1.1.3.12, 1.4.3.5 | PsycPRwf_1259 | -
Pyridoxal:NAD+ 4-oxidoreductase | H(+) + NADH(2-) + 4-pyridoxolactone ⇌ pyridoxal + NAD(+) | intracellular | 1.1.1.107 | MetaCyc_GHZF_467_MONOMER | -
NAD-dependent threonine 4-phosphate dehydrogenase | 2 H(+) + NADH(2-) + (2S)-2-amino-3-oxo-4-(phosphonatooxy)butanoate ⇌ 4-(phosphonooxy)-L-threonine + NAD(+) | intracellular | 1.1.1.262 | PsycPRwf_0906 or MetaCyc_GHZF_924_MONOMER | -
4-phospho-D-erythronate:NAD+ 2-oxidoreductase | H(+) + NADH(2-) + (R)-3-hydroxy-2-oxo-4-(phosphonatoooxy)butanoate ⇌ 4-O-phosphonato-D-erythronate(3-) + NAD(+) | intracellular | 1.1.1.290 | PsycPRwf_2208 or MetaCyc_GHZF_2263_MONOMER | -
D-erythrose 4-phosphate:NAD+ oxidoreductase | H2O + D-erythrose 4-phosphate(2-) + NAD(+) ⇌ 2 H(+) + NADH(2-) + 4-O-phosphonato-D-erythronate(3-) | intracellular | 1.2.1.72 | MetaCyc_GHZF_1588_MONOMER | -
O-Phospho-4-hydroxy-L-threonine phospho-lyase (adding water) | H2O + 4-(phosphonooxy)-L-threonine ⇌ 4-hydroxy-L-threonine + phosphate | intracellular | 4.2.3.1 | PsycPRwf_2379 | -
O-Phospho-4-hydroxy-L-threonine:2-oxoglutarate aminotransferase | 2-oxoglutarate + 4-(phosphonooxy)-L-threonine ⇌ (R)-3-hydroxy-2-oxo-4-(phosphonatoooxy)butanoate + L-glutamate | intracellular | 2.6.1.52 | PsycPRwf_1413 or MetaCyc_GHZF_1435_MONOMER | -
ATP:pyridoxal 5'-phosphotransferase | H(+) + pyridoxal 5'-phosphate + ADP ⇌ ATP + pyridoxal | intracellular | 2.7.1.35 | - | -
Pyridoxamine:pyruvate aminotransferase | pyruvate + pyridoxaminium(1+) ⇌ pyridoxal + L-alanine zwitterion | intracellular | 2.6.1.30 | - | -
ATP:pyridoxine 5'-phosphotransferase | H(+) + pyridoxine 5'-phosphate(2-) + ADP ⇌ ATP + pyridoxine | intracellular | 2.7.1.-, 2.7.1.35 | - | -
Pyridoxine 5-phosphate:oxygen oxidoreductase | dioxygen + pyridoxine 5'-phosphate(2-) ⇌ pyridoxal 5'-phosphate + hydrogen peroxide | intracellular | 1.4.3.5 | PsycPRwf_1259 or MetaCyc_GHZF_1280_MONOMER | -
ATP:pyridoxal 5'-phosphotransferase | H(+) + pyridoxamine 5'-phosphate(1-) + ADP ⇌ ATP + pyridoxaminium(1+) | intracellular | 2.7.1.35 | - | -
4-Pyridoxolactone lactonohydrolase | H(+) + 4-pyridoxate ⇌ 4-pyridoxolactone + H2O | intracellular | 3.1.1.27 | - | -

Genes: PsycPRwf_1259, MetaCyc_GHZF_1280_MONOMER, PsycPRwf_2379, PsycPRwf_0906, MetaCyc_GHZF_924_MONOMER, PsycPRwf_1413, MetaCyc_GHZF_1435_MONOMER, PsycPRwf_2208, MetaCyc_GHZF_2263_MONOMER, PsycPRwf_0377, MetaCyc_GHZF_386_MONOMER, MetaCyc_GHZF_467_MONOMER, MetaCyc_GHZF_1588_MONOMER